Phytoene biosynthesis in Geodermatophilus nigrescens

Class: Carotenoid biosynthesis. Proteins placed by automatic annotation (unreviewed entries).

Other members. Genes: SAMN05444351_4273 (A0A1M5R1G0)
